2-deoxy-D-ribose 1-phosphate degradation in Steatornis caripensis

Class: Carbohydrate degradation. Proteins placed by automatic annotation (unreviewed entries).

Sub-pathway: D-glyceraldehyde 3-phosphate and acetaldehyde from 2-deoxy-alpha-D-ribose 1-phosphate
Step 2 of 2: deoxyribose-phosphate aldolase (EC 4.1.2.4). Genes: Dera (STECAR_R11769, A0A7K6VWQ1)
  2-deoxy-D-ribose 5-phosphate = D-glyceraldehyde 3-phosphate + acetaldehyde [RHEA:12821]
